One subsystem of KBase model GCF_000022385.1, a genome-scale metabolic model of Saccharolobus islandicus L.S.2.15: 12 reactions and 14 genes.
The model file names no subsystems; reactions are grouped by the subsystem or pathway that their identifiers have in BiGG, VMH, KEGG or MetaCyc, so a group may be only a fragment of its pathway.

1. (3R)-3-Hydroxypalmitoyl-[acyl-carrier-protein]:NADP+ oxidoreductase, EC 1.1.1.100, 2.3.1.85, 2.3.1.86
   NADP + R-3-hydroxypalmitoyl-acyl-carrierprotein- <-> NADPH + 3-oxohexadecanoyl-acp  (cytosol)
   Genes: LS215_RS00420 and LS215_RS03775 and fabG and LS215_RS00490 and LS215_RS03750 and LS215_RS00105 and LS215_RS06590

2. (3R)-3-Hydroxydodecanoyl-[acyl-carrier-protein]:NADP+ oxidoreductase, EC 1.1.1.100, 2.3.1.85, 2.3.1.86
   NADP + D-3-Hydroxydodecanoyl-[acp] <-> NADPH + 3-oxododecanoyl-acp  (cytosol)
   Genes: LS215_RS00420 and LS215_RS03775 and fabG and LS215_RS00490 and LS215_RS03750 and LS215_RS00105 and LS215_RS06590

3. (3R)-3-Hydroxydecanoyl-[acyl-carrier-protein]:NADP+ oxidoreductase, EC 1.1.1.100, 2.3.1.85, 2.3.1.86
   NADP + (R)-3-Hydroxydecanoyl-[acyl-carrier protein] <-> NADPH + H+ + 3-oxodecanoyl-acp  (cytosol)
   Genes: LS215_RS00420 and LS215_RS03775 and fabG and LS215_RS00490 and LS215_RS03750 and LS215_RS00105 and LS215_RS06590

4. (3R)-3-Hydroxyhexanoyl-[acyl-carrier-protein]:NADP+ oxidoreductase, EC 1.1.1.100, 2.3.1.85, 2.3.1.86
   NADP + D-3-Hydroxyhexanoyl-[acp] <-> NADPH + 3-Oxohexanoyl-[acp]  (cytosol)
   Genes: LS215_RS00420 and LS215_RS03775 and fabG and LS215_RS00490 and LS215_RS03750 and LS215_RS00105 and LS215_RS06590

5. fatty-acid--CoA ligase (hexadecenoate), peroxisomal
   ATP + CoA + hexadecenoate -> PPi + AMP + Hexadecenoyl-CoA  (cytosol)
   Genes: LS215_RS01670 and LS215_RS03940 and LS215_RS09295 and LS215_RS12285 and LS215_RS13275 and LS215_RS12985

6. (3R)-3-Hydroxybutanoyl-[acyl-carrier protein]:NADP+ oxidoreductase, EC 1.1.1.100, 2.3.1.85, 2.3.1.86
   NADP + (R)-3-Hydroxybutanoyl-[acyl-carrier protein] <-> NADPH + Acetoacetyl-ACP  (cytosol)
   Genes: LS215_RS00420 and LS215_RS03775 and fabG and LS215_RS00490 and LS215_RS03750 and LS215_RS00105 and LS215_RS06590

7. FabH, EC 2.3.1.180
   CoA + CO2 + Acetoacetyl-ACP -> Acetyl-CoA + Malonyl-acyl-carrierprotein-  (cytosol)

8. Acetyl-CoA:carbon-dioxide ligase (ADP-forming), EC 6.4.1.2
   ATP + Acetyl-CoA + H2CO3 <-> ADP + Phosphate + H+ + Malonyl-CoA  (cytosol)
   Genes: LS215_RS01390

9. dodecanoyl-[acyl-carrier-protein]:malonyl-[acyl-carrier-protein] C-acyltransferase (decarboxylating), EC 2.3.1.179, 2.3.1.180, 2.3.1.41
   Dodecanoyl-ACP + Malonyl-acyl-carrierprotein- -> CO2 + 3-oxotetradecanoyl-acp + ACP  (cytosol)

10. (3R)-3-Hydroxytetradecanoyl-[acyl-carrier-protein]:NADP+ oxidoreductase, EC 1.1.1.100, 2.3.1.85, 2.3.1.86
   NADP + HMA <-> NADPH + 3-oxotetradecanoyl-acp  (cytosol)
   Genes: LS215_RS00420 and LS215_RS03775 and fabG and LS215_RS00490 and LS215_RS03750 and LS215_RS00105 and LS215_RS06590

11. Palmitate:CoA ligase (AMP-forming), EC 6.2.1.3
   ATP + CoA + Palmitate -> PPi + AMP + H+ + Palmitoyl-CoA  (cytosol)
   Genes: LS215_RS01670 and LS215_RS03940 and LS215_RS09295 and LS215_RS12285 and LS215_RS13275 and LS215_RS12985

12. (3R)-3-Hydroxyoctanoyl-[acyl-carrier-protein]:NADP+ oxidoreductase, EC 1.1.1.100, 2.3.1.85, 2.3.1.86
   NADP + (R)-3-Hydroxyoctanoyl-[acyl-carrier protein] <-> NADPH + H+ + 3-oxooctanoyl-acp  (cytosol)
   Genes: LS215_RS00420 and LS215_RS03775 and fabG and LS215_RS00490 and LS215_RS03750 and LS215_RS00105 and LS215_RS06590

Genes: LS215_RS00420, LS215_RS03775, fabG, LS215_RS00490, LS215_RS03750, LS215_RS00105, LS215_RS06590, LS215_RS01670, LS215_RS03940, LS215_RS09295, LS215_RS12285, LS215_RS13275, LS215_RS12985, LS215_RS01390

Subsystem: Fatty acid biosynthesis